Protein lipoylation via endogenous pathway in Sedimentisphaera cyanobacteriorum

Class: Protein modification. Proteins placed by automatic annotation (unreviewed entries).

Sub-pathway: protein N(6)-(lipoyl)lysine from octanoyl-[acyl-carrier-protein]
Step 1 of 2: lipoyl(octanoyl) transferase (EC 2.3.1.181). Genes: lipB (L21SP3_00613, A0A1Q2HMZ8)
  octanoyl-[ACP] + L-lysyl-[protein] = N(6)-octanoyl-L-lysyl-[protein] + holo-[ACP] + H(+) [RHEA:17665]
Step 2 of 2: lipoyl synthase (EC 2.8.1.8). Genes: lipA (L21SP3_00612, A0A1Q2HNC1)
  [[Fe-S] cluster scaffold protein carrying a second [4Fe-4S](2+) cluster] + N(6)-octanoyl-L-lysyl-[protein] + 2 oxidized [2Fe-2S]-[ferredoxin] + 2 S-adenosyl-L-methionine + 4 H(+) = [[Fe-S] cluster scaffold protein] + N(6)-[(R)-dihydrolipoyl]-L-lysyl-[protein] + 4 Fe(3+) + 2 hydrogen sulfide + 2 5'-deoxyadenosine + 2 L-methionine + 2 reduced [2Fe-2S]-[ferredoxin] [RHEA:16585]
